# MRGBP
Organism: Homo sapiens

Predicted complexes listed under this subunit:
- KRT2, MRGBP [hu.MAP3]
- CEP250, MRGBP [hu.MAP3]
- DGKA, CEP250, MRGBP [hu.MAP2]
- MBTD1, CEP250, MRGBP [hu.MAP2]